Organism: Lotus japonicus
Source: MapMan bin assignment (PLAZA 5.0)

Genes assigned to this bin (4):
Lj5g0005733, Lj6g0000791, Lj6g0005905, Lj6g0018590

MapMan bin: Lipid metabolism > fatty acid biosynthesis > mitochondrial fatty acid synthase (mtFAS) system > phosphopantetheinyl transferase (mtPPT)
Identifier: 5.1.5.2
Parent bin: Lipid metabolism > fatty acid biosynthesis > mitochondrial fatty acid synthase (mtFAS) system
